ppGpp metabolism

Organism: Synechococcus sp. PCC 11901
Source: CyanoCyc_PCC11901 (gene list; steps from MetaCyc) (computationally predicted pathway/genome database)

Identifier: PPGPPMET-PWY
Synonyms: guanosine 3'-diphosphate 5'-diphosphate biosynthesis; ppGpp biosynthesis
Pathway class: Metabolic Regulator Biosynthesis
Expected taxonomic range: Bacteria

Reaction steps:
1. pppGpp + H2O => GTP + diphosphate (EC 3.1.7.2; RXN0-6427)
   follows step 2
2. ATP + GTP => pppGpp + AMP + H+ (EC 2.7.6.5; GTPPYPHOSKIN-RXN)
   follows step 6
3. H2O + pppGpp => H+ + phosphate + ppGpp (EC 3.6.1.40; PPPGPPHYDRO-RXN)
4. ATP + GDP => AMP + ppGpp + H+ (EC 2.7.6.5; GDPPYPHOSKIN-RXN)
   follows step 5
5. ppGpp + H2O => diphosphate + GDP (EC 3.1.7.2; PPGPPSYN-RXN)
   follows step 3
6. ATP + GDP => ADP + GTP (EC 2.7.4.6; GDPKIN-RXN)

Genes (2): FEK30_RS03735, FEK30_RS08165
